Pathway: Carbon fixation in photosynthetic organisms - Peptoniphilus genitalis
KEGG pathway pgk00710
Organism: Peptoniphilus genitalis (Prokaryotes > Bacteria > other Bacillota > Peptoniphilus)
Projected from a reference pathway through KEGG orthologs, so not all of it need apply to this organism.
Only part of this genome's gene assignments is listed here.
Class: Metabolism > Energy metabolism

[Reductive pentose phosphate cycle (Calvin cycle) (module M00165, partly present)]
1) CO2 + D-Ribulose 1,5-bisphosphate => 3-Phospho-D-glycerate. Reaction R00024.
2) 3-Phospho-D-glycerate => 3-Phospho-D-glyceroyl phosphate. Reaction R01512.
3) 3-Phospho-D-glyceroyl phosphate => D-Glyceraldehyde 3-phosphate. D-Glyceraldehyde 3-phosphate + Orthophosphate + NAD+ <=> 3-Phospho-D-glyceroyl phosphate + NADH + H+ (R01061, EC 1.2.1.59). Catalysed by glyceraldehyde-3-phosphate dehydrogenase (NAD(P)+) (phosphorylating): gap (M9426_03985). Alternatively: D-Glyceraldehyde 3-phosphate + Orthophosphate + NADP+ <=> 3-Phospho-D-glyceroyl phosphate + NADPH + H+ (R01063, EC 1.2.1.59). Catalysed by glyceraldehyde-3-phosphate dehydrogenase (NAD(P)+) (phosphorylating): gap.
4) D-Glyceraldehyde 3-phosphate <=> Glycerone phosphate (R01015, EC 5.3.1.1). Catalysed by triosephosphate isomerase (TIM): tpiA (M9426_01975).
5) D-Glyceraldehyde 3-phosphate + Glycerone phosphate => D-Fructose 1,6-bisphosphate. Reaction R01068.
6) D-Fructose 1,6-bisphosphate => D-Fructose 6-phosphate. D-Fructose 1,6-bisphosphate + H2O <=> D-Fructose 6-phosphate + Orthophosphate (R00762, EC 3.1.3.11). Catalysed by fructose-1,6-bisphosphatase II: glpX (M9426_00125).
7) D-Fructose 6-phosphate + D-Glyceraldehyde 3-phosphate <=> D-Erythrose 4-phosphate + D-Xylulose 5-phosphate (R01067, EC 2.2.1.1). Catalysed by transketolase: tkt (M9426_04065).
8) D-Erythrose 4-phosphate + Glycerone phosphate => Sedoheptulose 1,7-bisphosphate. Reaction R01829.
9) From the product of step 7: D-Erythrose 4-phosphate + D-Fructose 6-phosphate => Sedoheptulose 7-phosphate + D-Glyceraldehyde 3-phosphate. Sedoheptulose 7-phosphate + D-Glyceraldehyde 3-phosphate <=> D-Erythrose 4-phosphate + D-Fructose 6-phosphate (R08575, EC 2.2.1.2). Catalysed by transaldolase: fsa (M9426_00120).
10) From the product of step 8: Sedoheptulose 1,7-bisphosphate => Sedoheptulose 7-phosphate. Reaction R01845.
11) Sedoheptulose 7-phosphate + D-Glyceraldehyde 3-phosphate <=> D-Ribose 5-phosphate + D-Xylulose 5-phosphate (R01641, EC 2.2.1.1). Catalysed by transketolase: tkt.
12) D-Ribose 5-phosphate <=> D-Ribulose 5-phosphate (R01056, EC 5.3.1.6). Catalysed by ribose 5-phosphate isomerase B: rpiB (M9426_02555).
13) From the product of step 11: D-Xylulose 5-phosphate => D-Ribulose 5-phosphate. D-Ribulose 5-phosphate <=> D-Xylulose 5-phosphate (R01529, EC 5.1.3.1). Catalysed by ribulose-phosphate 3-epimerase: rpe (M9426_08490).
14) D-Ribulose 5-phosphate => D-Ribulose 1,5-bisphosphate. Reaction R01523.
